Protein biosynthesis > ribosome biogenesis > large ribosomal subunit (LSU) > LSU processome > pre-60S ribosomal subunit nuclear assembly > assembly factor (NLE)
Durio zibethinus, MapMan bin assignment (PLAZA 5.0)

Identifier: 17.1.2.2.1.12
Parent bin: Protein biosynthesis > ribosome biogenesis > large ribosomal subunit (LSU) > LSU processome > pre-60S ribosomal subunit nuclear assembly

Genes assigned to this bin (1):
- Duzib138G0203
